Pathway: Cyanoamino acid metabolism - Bombiscardovia apis
KEGG pathway bapk00460
Organism: Bombiscardovia apis (Prokaryotes > Bacteria > Actinomycetota > Bombiscardovia)
Genes are placed on KEGG's reference pathway by orthology. The organism may not use every step.
Only part of this genome's gene assignments is listed here.
Class: Metabolism > Metabolism of other amino acids

Reactions:
Dhurrin => (S)-4-Hydroxymandelonitrile. Dhurrin + H2O <=> (S)-4-Hydroxymandelonitrile + beta-D-Glucose (R10035, EC 3.2.1.21). Catalysed by beta-glucosidase: KIMH_00170, KIMH_00180, KIMH_12380.
Glycine <=> L-Serine. 5,10-Methylenetetrahydrofolate + Glycine + H2O <=> Tetrahydrofolate + L-Serine (R00945, EC 2.1.2.1). Catalysed by glycine hydroxymethyltransferase: glyA (KIMH_08530).
Prunasin => Mandelonitrile. Prunasin + H2O <=> Mandelonitrile + D-Glucose (R02558, EC 3.2.1.21). Catalysed by beta-glucosidase: KIMH_00170, KIMH_00180, KIMH_12380.
Amygdalin => Prunasin. Prunasin + D-Glucose <=> Amygdalin + H2O (R02985, EC 3.2.1.21). Catalysed by beta-glucosidase: KIMH_00170, KIMH_00180, KIMH_12380.
Lotaustralin => (2R)-2-Hydroxy-2-methylbutanenitrile. Lotaustralin + H2O <=> (2R)-2-Hydroxy-2-methylbutanenitrile + beta-D-Glucose (R10039, EC 3.2.1.21). Catalysed by beta-glucosidase: KIMH_00170, KIMH_00180, KIMH_12380.
Linamarin => Acetone cyanohydrin. Linamarin + H2O <=> Acetone cyanohydrin + beta-D-Glucose (R10040, EC 3.2.1.21). Catalysed by beta-glucosidase: KIMH_00170, KIMH_00180, KIMH_12380.
